Biotin biosynthesis in Sphingorhabdus contaminans

Class: Cofactor biosynthesis. Proteins placed by automatic annotation (unreviewed entries).

Sub-pathway: biotin from 7,8-diaminononanoate
Step 2 of 2: biotin synthase (EC 2.8.1.6). Genes: bioB (FOM92_04480, A0A553WJ16)
  (4R,5S)-dethiobiotin + (sulfur carrier)-SH + 2 reduced [2Fe-2S]-[ferredoxin] + 2 S-adenosyl-L-methionine = (sulfur carrier)-H + biotin + 2 5'-deoxyadenosine + 2 L-methionine + 2 oxidized [2Fe-2S]-[ferredoxin] [RHEA:22060]
